Organism: Callorhinus ursinus. Proteins placed by automatic annotation (unreviewed entries).

Member: 3-hydroxyisobutyrate dehydrogenase (EC 1.1.1.31). Genes: HIBADH (A0A3Q7P5G3)
  3-hydroxy-2-methylpropanoate + NAD(+) = 2-methyl-3-oxopropanoate + NADH + H(+) [RHEA:17681]
Member: 3-hydroxyisobutyryl-CoA hydrolase (EC 3.1.2.4). Genes: HIBCH (A0A3Q7MC54)
  3-hydroxy-2-methylpropanoyl-CoA + H2O = 3-hydroxy-2-methylpropanoate + CoA + H(+) [RHEA:20888]

Pathway: L-valine degradation (amino-acid degradation) in Callorhinus ursinus.
